A KEGG organism pathway
Organism: Nitrospira defluvii (Prokaryotes > Bacteria > Nitrospirota > Nitrospira)
Projected from a reference pathway through KEGG orthologs, so not all of it need apply to this organism.

Reaction sequence 1:
1. Ammonia => L-Glutamine. ATP + L-Glutamate + Ammonia <=> ADP + Orthophosphate + L-Glutamine (R00253, EC 6.3.1.2). Catalysed by glutamine synthetase: glnA (NIDE1363).
2. L-Glutamine => Carbamoyl phosphate. 2 ATP + L-Glutamine + HCO3- + H2O <=> 2 ADP + Orthophosphate + L-Glutamate + Carbamoyl phosphate (R00575, EC 6.3.5.5). Catalysed by carbamoyl-phosphate synthase large subunit: carB (NIDE2545); carbamoyl-phosphate synthase small subunit: carA (NIDE2542).
3. Carbamoyl phosphate => L-Citrulline. Carbamoyl phosphate + L-Ornithine <=> Orthophosphate + L-Citrulline (R01398, EC 2.1.3.3). Catalysed by ornithine carbamoyltransferase: argF (NIDE0484).
4. L-Citrulline => N-(L-Arginino)succinate. ATP + L-Citrulline + L-Aspartate <=> AMP + Diphosphate + N-(L-Arginino)succinate (R01954, EC 6.3.4.5). Catalysed by argininosuccinate synthase: argG (NIDE0485).
5. N-(L-Arginino)succinate => L-Arginine. N-(L-Arginino)succinate <=> Fumarate + L-Arginine (R01086, EC 4.3.2.1). Catalysed by argininosuccinate lyase: argH (NIDE0486).
6. L-Arginine => CO2 + Ammonia. L-Arginine + 2 H2O <=> L-Ornithine + CO2 + 2 Ammonia (R13308, EC 3.5.3.27). Catalysed by arginine dihydrolase: NIDE0529.

Reaction sequence 2:
1. L-Glutamate => N-Acetyl-L-glutamate. Acetyl-CoA + L-Glutamate <=> CoA + N-Acetyl-L-glutamate (R00259, EC 2.3.1.1). Catalysed by glutamate N-acetyltransferase / amino-acid N-acetyltransferase: argJ (NIDE2756).
2. N-Acetyl-L-glutamate => N-Acetyl-L-glutamate 5-phosphate. ATP + N-Acetyl-L-glutamate <=> ADP + N-Acetyl-L-glutamate 5-phosphate (R02649, EC 2.7.2.8). Catalysed by acetylglutamate kinase: argB (NIDE0299).
3. N-Acetyl-L-glutamate 5-phosphate => N-Acetyl-L-glutamate 5-semialdehyde. N-Acetyl-L-glutamate 5-semialdehyde + Orthophosphate + NADP+ <=> N-Acetyl-L-glutamate 5-phosphate + NADPH + H+ (R03443, EC 1.2.1.38). Catalysed by N-acetyl-gamma-glutamyl-phosphate reductase: argC (NIDE2755).
4. N-Acetyl-L-glutamate 5-semialdehyde => N-Acetylornithine. N-Acetylornithine + 2-Oxoglutarate <=> N-Acetyl-L-glutamate 5-semialdehyde + L-Glutamate (R02283, EC 2.6.1.11). Catalysed by acetylornithine/N-succinyldiaminopimelate aminotransferase: argD (NIDE0483).
5. N-Acetylornithine <=> L-Ornithine. N-Acetylornithine + L-Glutamate <=> L-Ornithine + N-Acetyl-L-glutamate (R02282, EC 2.3.1.35). Catalysed by glutamate N-acetyltransferase / amino-acid N-acetyltransferase: argJ.

Further reactions:
* L-Glutamate <=> Ammonia. L-Glutamate + NAD+ + H2O <=> 2-Oxoglutarate + Ammonia + NADH + H+ (R00243, EC 1.4.1.3). Catalysed by glutamate dehydrogenase (NAD(P)+): gdhA (NIDE0440).
* L-Glutamate <=> Ammonia. L-Glutamate + NADP+ + H2O <=> 2-Oxoglutarate + Ammonia + NADPH + H+ (R00248, EC 1.4.1.3). Catalysed by glutamate dehydrogenase (NAD(P)+): gdhA.
* L-Glutamine => Ammonia. L-Glutamine + H2O <=> L-Glutamate + Ammonia (R00256, EC 3.5.1.2, 6.3.5.5). Catalysed by carbamoyl-phosphate synthase large subunit: carB; carbamoyl-phosphate synthase small subunit: carA; phosphoribosylformylglycinamidine synthase subunit PurQ / glutaminase: purQ (NIDE1391).
* 2-Oxoglutarate => L-Glutamate. L-Aspartate + 2-Oxoglutarate <=> Oxaloacetate + L-Glutamate (R00355, EC 2.6.1.1). Catalysed by aspartate aminotransferase: aspC (NIDE2567).

This pathway is Arginine biosynthesis - Nitrospira defluvii.
KEGG pathway nde00220
Class: Metabolism > Amino acid metabolism

Modules complete in this genome:
* Ornithine biosynthesis, glutamate => ornithine (M00028)
* Arginine biosynthesis, ornithine => arginine (M00844)
* Ornithine-ammonia cycle (M00978)
